Cyanoamino acid metabolism in Protochlamydia amoebophila (strain UWE25)
Subsystem of Path2Models BMID000000140221, a genome-scale metabolic model of Protochlamydia amoebophila (strain UWE25). It holds 1 reaction and 3 genes.
The model assigns no subsystems; reactions are grouped by the KEGG pathway of their KEGG reaction, so a group may be only a fragment of its pathway. Arrows are two-way because the pipeline did not curate directions.

- (6R)-5,10-methylenetetrahydrofolate + H2O + glycine <=> L-serine + (6S)-5,6,7,8-tetrahydrofolate in the intracellular. 5,10-Methylenetetrahydrofolate:glycine hydroxymethyltransferase (EC 2.1.2.1), encoded by pc0444 or pc0281 or MetaCyc_GH0M_455_MONOMER.